Organism: Erythrobacter insulae. Proteins placed by automatic annotation (unreviewed entries).

Sub-pathway: adenosylcobalamin from cob(II)yrinate a,c-diamide
Step 2 of 7: corrinoid adenosyltransferase (EC 2.5.1.17). Genes: FGU71_06460 (A0A547PBW6)
  2 cob(II)alamin + reduced [electron-transfer flavoprotein] + 2 ATP = 2 adenosylcob(III)alamin + 2 triphosphate + oxidized [electron-transfer flavoprotein] + 3 H(+) [RHEA:28671]
  2 cob(II)yrinate a,c diamide + reduced [electron-transfer flavoprotein] + 2 ATP = 2 adenosylcob(III)yrinate a,c-diamide + 2 triphosphate + oxidized [electron-transfer flavoprotein] + 3 H(+) [RHEA:11528]

Pathway: adenosylcobalamin biosynthesis (cofactor biosynthesis) in Erythrobacter insulae.
